# Bacterial secretion system - Scrofimicrobium appendicitidis
KEGG pathway sapp03070
Organism: Scrofimicrobium appendicitidis (Prokaryotes > Bacteria > Actinomycetota > Scrofimicrobium)
Projected from a reference pathway through KEGG orthologs, so not all of it need apply to this organism.
Only part of this genome's gene assignments is listed here.
Class: Environmental Information Processing > Membrane transport

Genes:
- secA (SAC06_02655): preprotein translocase subunit SecA [K03070; EC 7.4.2.8]
- secE (SAC06_08585): preprotein translocase subunit SecE [K03073]
- secF (SAC06_05840): preprotein translocase subunit SecF [K03074]
- secG (SAC06_05130): preprotein translocase subunit SecG [K03075]
- secY (SAC06_08300): preprotein translocase subunit SecY [K03076]
- ffh (SAC06_07215): signal recognition particle subunit SRP54 [K03106; EC 3.6.5.4]
- ftsY (SAC06_07220): fused signal recognition particle receptor [K03110]
- tatA (SAC06_07615): sec-independent protein translocase protein TatA [K03116]
- tatC (SAC06_07620): sec-independent protein translocase protein TatC [K03118]
- yidC (SAC06_00380): YidC/Oxa1 family membrane protein insertase [K03217]
